Pathway: Carbon fixation in photosynthetic organisms - Burkholderia vietnamiensis G4
KEGG pathway bvi00710
Organism: Burkholderia vietnamiensis G4 (Prokaryotes > Bacteria > Betaproteobacteria > Burkholderia)
The steps and any description are KEGG's general ones. This genome's genes are matched to them by orthology.
Class: Metabolism > Energy metabolism

CAM (Crassulacean acid metabolism), dark (module M00168, complete in this genome):
1. Phosphoenolpyruvate + CO2 => Oxaloacetate. Orthophosphate + Oxaloacetate <=> H2O + Phosphoenolpyruvate + CO2 (R00345, EC 4.1.1.31). Catalysed by phosphoenolpyruvate carboxylase: Bcep1808_2510.
2. Oxaloacetate => (S)-Malate. (S)-Malate + NAD+ <=> Oxaloacetate + NADH + H+ (R00342, EC 1.1.1.37). Catalysed by malate dehydrogenase: Bcep1808_4408, Bcep1808_3766.

Reductive pentose phosphate cycle (Calvin cycle) (module M00165, partly present):
1. CO2 + D-Ribulose 1,5-bisphosphate => 3-Phospho-D-glycerate. Reaction R00024. No gene is listed for this step.
2. 3-Phospho-D-glycerate => 3-Phospho-D-glyceroyl phosphate. ATP + 3-Phospho-D-glycerate <=> ADP + 3-Phospho-D-glyceroyl phosphate (R01512, EC 2.7.2.3). Catalysed by phosphoglycerate kinase: Bcep1808_2743.
3. 3-Phospho-D-glyceroyl phosphate => D-Glyceraldehyde 3-phosphate. D-Glyceraldehyde 3-phosphate + Orthophosphate + NAD+ <=> 3-Phospho-D-glyceroyl phosphate + NADH + H+ (R01061, EC 1.2.1.12). Catalysed by glyceraldehyde 3-phosphate dehydrogenase (phosphorylating): Bcep1808_0612.
4. D-Glyceraldehyde 3-phosphate <=> Glycerone phosphate (R01015, EC 5.3.1.1). Catalysed by triosephosphate isomerase (TIM): Bcep1808_2336.
5. D-Glyceraldehyde 3-phosphate + Glycerone phosphate => D-Fructose 1,6-bisphosphate. D-Fructose 1,6-bisphosphate <=> Glycerone phosphate + D-Glyceraldehyde 3-phosphate (R01068, EC 4.1.2.13). Catalysed by fructose-bisphosphate aldolase, class II: Bcep1808_2741.
6. D-Fructose 1,6-bisphosphate => D-Fructose 6-phosphate. D-Fructose 1,6-bisphosphate + H2O <=> D-Fructose 6-phosphate + Orthophosphate (R00762, EC 3.1.3.11). Catalysed by fructose-1,6-bisphosphatase I: Bcep1808_0934.
7. D-Fructose 6-phosphate + D-Glyceraldehyde 3-phosphate <=> D-Erythrose 4-phosphate + D-Xylulose 5-phosphate (R01067, EC 2.2.1.1). Catalysed by transketolase: Bcep1808_0611.
8. D-Erythrose 4-phosphate + Glycerone phosphate => Sedoheptulose 1,7-bisphosphate. Sedoheptulose 1,7-bisphosphate <=> Glycerone phosphate + D-Erythrose 4-phosphate (R01829, EC 4.1.2.13). Catalysed by fructose-bisphosphate aldolase, class II: Bcep1808_2741.
9. From the product of step 7: D-Erythrose 4-phosphate + D-Fructose 6-phosphate => Sedoheptulose 7-phosphate + D-Glyceraldehyde 3-phosphate. Sedoheptulose 7-phosphate + D-Glyceraldehyde 3-phosphate <=> D-Erythrose 4-phosphate + D-Fructose 6-phosphate (R08575, EC 2.2.1.2). Catalysed by transaldolase: Bcep1808_2425.
10. From the product of step 8: Sedoheptulose 1,7-bisphosphate => Sedoheptulose 7-phosphate. Reaction R01845. No gene is listed for this step.
11. Sedoheptulose 7-phosphate + D-Glyceraldehyde 3-phosphate <=> D-Ribose 5-phosphate + D-Xylulose 5-phosphate (R01641, EC 2.2.1.1). Catalysed by transketolase: Bcep1808_0611.
12. D-Ribose 5-phosphate <=> D-Ribulose 5-phosphate (R01056, EC 5.3.1.6). Catalysed by ribose 5-phosphate isomerase A: Bcep1808_1513.
13. From the product of step 11: D-Xylulose 5-phosphate => D-Ribulose 5-phosphate. D-Ribulose 5-phosphate <=> D-Xylulose 5-phosphate (R01529, EC 5.1.3.1). Catalysed by ribulose-phosphate 3-epimerase: Bcep1808_0513.
14. D-Ribulose 5-phosphate => D-Ribulose 1,5-bisphosphate. Reaction R01523. No gene is listed for this step.

Further reactions:
(S)-Malate <=> Pyruvate + CO2. (S)-Malate + NADP+ <=> Pyruvate + CO2 + NADPH + H+ (R00216, EC 1.1.1.40). Catalysed by malate dehydrogenase (oxaloacetate-decarboxylating)(NADP+): Bcep1808_0605, Bcep1808_3396, Bcep1808_0300.

Modules complete in this genome:
CAM (Crassulacean acid metabolism), dark (M00168)
